KBase model GCF_000185985.2: Valine, leucine and isoleucine degradation
Organism: Candidatus Blochmanniella vafra str. BVAF
3 reactions and 1 gene.
The model file names no subsystems; reactions are grouped by the subsystem or pathway that their identifiers have in BiGG, VMH, KEGG or MetaCyc, so a group may be only a fragment of its pathway.

- 2-Oxoglutarate + L-Isoleucine ⇌ L-Glutamate + 3MOP in the cytosol. L-Isoleucine:2-oxoglutarate aminotransferase (EC 2.6.1.42), encoded by BVAF_RS02940.
- 2-Oxoglutarate + L-Valine ⇌ L-Glutamate + 3-Methyl-2-oxobutanoate in the cytosol. L-Valine:2-oxoglutarate aminotransferase (EC 2.6.1.42, 2.6.1.6), encoded by BVAF_RS02940.
- 2-Oxoglutarate + L-Leucine ⇌ L-Glutamate + 4MOP in the cytosol. L-Leucine:2-oxoglutarate aminotransferase (EC 2.6.1.42, 2.6.1.6, 2.6.1.67), encoded by BVAF_RS02940.